DUMP biosynthesis in Prevotella amnii DNF00058

Class: Pyrimidine metabolism. Proteins placed by automatic annotation (unreviewed entries).

Sub-pathway: dUMP from dCTP (dUTP route)
Step 2 of 2: dUTP diphosphatase (EC 3.6.1.23). Genes: dut (HMPREF9302_06460, A0A096AY04)
  dUTP + H2O = dUMP + diphosphate + H(+) [RHEA:10248]
